Organism: Micromonas commoda
Source: MapMan bin assignment (PLAZA 5.0)

Subgroup 1 (1):
MCO01G733

Subgroup 2 (2):
MCO15G669, MCO09G010

Subgroup 3 (1):
MCO04G036

Subgroup 4 (1):
MCO06G045

Subgroup 5 (1):
MCO04G357

Subgroup 6 (1):
MCO01G632

MapMan bin: Cell cycle organisation > cell cycle control > cyclin-dependent regulation > cyclin activities
Identifier: 13.1.1.1
Parent bin: Cell cycle organisation > cell cycle control > cyclin-dependent regulation
Child terms with annotated genes: Cell cycle organisation > cell cycle control > cyclin-dependent regulation > cyclin activities > cyclin (CYCA) (1); Cell cycle organisation > cell cycle control > cyclin-dependent regulation > cyclin activities > cyclin (CYL1) (2); Cell cycle organisation > cell cycle control > cyclin-dependent regulation > cyclin activities > cyclin (CYCB) (1); Cell cycle organisation > cell cycle control > cyclin-dependent regulation > cyclin activities > cyclin (CYCH) (1); Cell cycle organisation > cell cycle control > cyclin-dependent regulation > cyclin activities > cyclin (CYCL) (1); Cell cycle organisation > cell cycle control > cyclin-dependent regulation > cyclin activities > cyclin (CYCT) (1)
